Organism: Novosphingobium piscinae. Proteins placed by automatic annotation (unreviewed entries).

Sub-pathway: dUMP from dCTP (dUTP route)
Step 1 of 2: dCTP deaminase (EC 3.5.4.13). Genes: dcd (H7F53_09285, A0A7X1FYH4)
  dCTP + H2O + H(+) = dUTP + NH4(+) [RHEA:22680]
Step 2 of 2: dUTP diphosphatase (EC 3.6.1.23). Genes: dut (H7F53_08255, A0A7X1KQ41)
  dUTP + H2O = dUMP + diphosphate + H(+) [RHEA:10248]

Pathway: dUMP biosynthesis (pyrimidine metabolism) in Novosphingobium piscinae.
